MapMan bin: Protein homeostasis > ubiquitin-proteasome system > 26S proteasome > 19S regulatory particle > non-ATPase components > regulatory component RPN11
Species: Micromonas commoda
Database: MapMan bin assignment (PLAZA 5.0)
Identifier: 19.2.5.2.2.10
Parent bin: Protein homeostasis > ubiquitin-proteasome system > 26S proteasome > 19S regulatory particle > non-ATPase components

Genes assigned to this bin (1):
- MCO11G268
